One subsystem of AGORA2 Anaerococcus jeddahensis DSM 100537, a genome-scale metabolic model of Anaerococcus jeddahensis DSM 100537, version 2.01: 12 reactions and 3 genes.

- Acetyl-CoA + Butanoyl-CoA <-> 3-Oxohexanoyl-CoA + CoA in the cytosol. acetyl-CoA C-acyltransferase (butanoyl-CoA) (r) (EC 2.3.1.16), encoded by BN2087_RS05905 or BN2087_RS05905. MetaNetX MNXR343.
- Acetyl-CoA + Hexanoyl-CoA (n-C6:0CoA) <-> 3-Oxooctanoyl-CoA + CoA in the cytosol. acetyl-CoA C-acyltransferase (hexanoyl-CoA) (r) (EC 2.3.1.16), encoded by BN2087_RS05905. MetaNetX MNXR344.
- Acetyl-CoA + Octanoyl-CoA (n-C8:0CoA) <-> 3-Oxodecanoyl-CoA + CoA in the cytosol. acetyl-CoA C-acyltransferase (octanoyl-CoA) (r) (EC 2.3.1.16), encoded by BN2087_RS05905 or BN2087_RS05905. MetaNetX MNXR345.
- Acetyl-CoA + Decanoyl-CoA (n-C10:0CoA) <-> 3-Oxododecanoyl-CoA + CoA in the cytosol. acetyl-CoA C-acyltransferase (decanoyl-CoA) (r) (EC 2.3.1.16), encoded by BN2087_RS05905 or BN2087_RS05905. MetaNetX MNXR346.
- Acetyl-CoA + Dodecanoyl-CoA (n-C12:0CoA) <-> 3-Oxotetradecanoyl-CoA + CoA in the cytosol. acetyl-CoA C-acyltransferase (dodecanoyl-CoA) (r) (EC 2.3.1.16), encoded by BN2087_RS05905 or BN2087_RS05905. MetaNetX MNXR347.
- Acetyl-CoA + Tetradecanoyl-CoA (n-C14:0CoA) <-> 3-oxopalmitoyl-CoA(4-) + CoA in the cytosol. acetyl-CoA C-acyltransferase (tetradecanoyl-CoA) (r) (EC 2.3.1.16), encoded by BN2087_RS05905. MetaNetX MNXR348.
- Dodecanoyl-ACP (n-C12:0ACP) + H2O <-> acyl carrier protein + laurate + H+ in the cytosol. Fatty-Acyl-Acp Hydrolase (EC 3.1.2.14), encoded by BN2087_RS03655. MetaNetX MNXR36855.
- acyl carrier protein + Acetyl-CoA <-> Acetyl-ACP + CoA in the cytosol. Acetyl Coenzyme A Acp Transacylase (EC 2.3.1.38), encoded by BN2087_RS07420. MetaNetX MNXR35617.
- H2O + Palmitoyl-ACP (n-C16:0ACP) <-> acyl carrier protein + H+ + Hexadecanoate (n-C16:0) in the cytosol. Fatty-Acyl-Acp Hydrolase (EC 3.1.2.14), encoded by BN2087_RS03655.
- Decanoyl-ACP (n-C10:0ACP) + H2O <-> acyl carrier protein + caprate + H+ in the cytosol. fatty-acyl-ACP hydrolase, encoded by BN2087_RS03655.
- acyl carrier protein + Malonyl-CoA <-> CoA + Malonyl-[acyl-carrier protein] in the cytosol. Malonyl Coenzyme A-Acp Transacylase (EC 2.3.1.85), encoded by BN2087_RS07420. MetaNetX MNXR35619.
- H2O + Octanoyl-ACP (n-C8:0ACP) -> acyl carrier protein + H+ + octanoate (n-C8:0) in the cytosol. fatty-acyl-ACP hydrolase (EC 3.1.2.21), encoded by BN2087_RS03655. MetaNetX MNXR82687.

Subsystem: Fatty acid oxidation